LPS lipid A biosynthesis in Weissella kandleri

Class: Bacterial outer membrane biogenesis. Proteins placed by automatic annotation (unreviewed entries).

Member: glucosamine-1-phosphate N-acetyltransferase (EC 2.3.1.157); UDP-N-acetylglucosamine diphosphorylase (EC 2.7.7.23). Genes: glmU (IV73_GL000507, A0A0R2JDA6)
  alpha-D-glucosamine 1-phosphate + acetyl-CoA = N-acetyl-alpha-D-glucosamine 1-phosphate + CoA + H(+) [RHEA:13725]
  N-acetyl-alpha-D-glucosamine 1-phosphate + UTP + H(+) = UDP-N-acetyl-alpha-D-glucosamine + diphosphate [RHEA:13509]
